A KEGG organism pathway
Organism: Tritonibacter scottomollicae (Prokaryotes > Bacteria > Alphaproteobacteria > Tritonibacter)
Derived from the reference map by orthology, which does not show that the pathway is active here.

[Interactions and regulation (reference wiring, genes placed by orthology)]
- R1T40_05890 [chpT] activates R1T40_04980 [ctrA] by phosphorylation.
- R1T40_04980 [ctrA] induces expression of R1T40_02250 [ftsQ], ftsZ, ftsA, ftsW, R1T40_02220 [murG], R1T40_15510 [ccrM], R1T40_11185 [flp]/R1T40_11190 [flp] and R1T40_10460 [pleD].
- lon inhibits R1T40_15510 [ccrM].
- The complex of R1T40_07275 [clpP] + clpX inhibits R1T40_04980 [ctrA].

[Genes]
- lon (R1T40_03015): endopeptidase La [K01338; EC 3.4.21.53]
- R1T40_07275: ATP-dependent Clp protease proteolytic subunit [K01358; EC 3.4.21.92]
- dnaA (R1T40_16805): chromosomal replication initiator protein DnaA [K02313]
- R1T40_10460: diguanylate cyclase [K02488; EC 2.7.7.65]
- R1T40_02220: UDP-N-acetylglucosamine--N-acetylmuramyl-(pentapeptide) pyrophosphoryl-undecaprenol N-acetylglucosamine transferase [K02563; EC 2.4.1.227]
- R1T40_11185: pilus assembly protein [K02651]
- R1T40_11190: hypothetical protein [K02651]
- ftsZ (R1T40_02265): cell division protein FtsZ [K03531]
- clpX (R1T40_07270): ATP-dependent Clp protease ATP-binding subunit ClpX [K03544]
- ftsW (R1T40_02215): putative lipid II flippase FtsW [K03588; EC 2.4.99.28]
- R1T40_02250: cell division protein FtsQ/DivIB [K03589]
- ftsA (R1T40_02255): cell division protein FtsA [K03590]
- rseP (R1T40_04930): RIP metalloprotease RseP [K11749; EC 3.4.24.-]
- R1T40_15510: site-specific DNA-methyltransferase [K13581; EC 2.1.1.72]
- R1T40_04980: response regulator transcription factor [K13584]
- R1T40_05890: histidine phosphotransferase family protein [K13588]

This pathway is Cell cycle - Caulobacter - Tritonibacter scottomollicae.
KEGG pathway tsco04112
Class: Cellular Processes > Cell growth and death
